One subsystem of Gut microbiome atlas model msp_0623, a genome-scale metabolic model of Erysipelatoclostridium sp2 (metagenomic species pangenome msp_0623): 22 reactions.
The model file names no subsystems; reactions are grouped by the subsystem or pathway that their identifiers have in BiGG, VMH, KEGG or MetaCyc, so a group may be only a fragment of its pathway.

1. serine O-acetyltransferase, EC 2.3.1.30
   Acetyl-CoA + L-Serine -> CoA + O-Acetyl-L-serine  (cytosol)

2. O3-Acetyl-L-serine acetate-lyase (adding hydrogen sulfide), EC 2.5.1.47, 2.5.1.65, 4.2.99.8
   H2S + O-Acetyl-L-serine -> Acetate + H+ + L-Cysteine  (cytosol)

3. L-Cysteine L-homocysteine-lyase (deaminating), EC 4.1.99.1, 4.4.1.1, 4.4.1.8
   H2O + L-Cysteine -> NH3 + Pyruvate + H2S  (cytosol)

4. L-Cystine Lysteine-lyase (deaminating), EC 4.4.1.1, 4.4.1.8
   H2O + L-Cystine <-> NH3 + Pyruvate + Thiocysteine  (cytosol)

5. O-Acetyl-L-homoserine acetate-lyase (adding methanethiol), EC 2.5.1.49, 4.2.99.8, 4.2.99.10
   H2S + O-Acetyl-L-homoserine -> Acetate + H+ + Homocysteine  (cytosol)

6. 5-Methyltetrahydrofolate:L-homocysteine S-methyltransferase, EC 2.1.1.13, 2.1.1.14
   5-Methyltetrahydrofolate + Homocysteine -> L-Methionine + Tetrahydrofolate  (cytosol)

7. ATP:L-methione S-adenosyltransferase, EC 2.5.1.6
   H2O + ATP + L-Methionine <-> Phosphate + PPi + S-Adenosyl-L-methionine  (cytosol)

8. S-Adenosyl-L-methionine:DNA (cytosine-5-)-methyltransferase, EC 2.1.1.37
   S-Adenosyl-L-methionine + DNA cytosine -> S-Adenosyl-homocysteine + H+ + DNA 5-methylcytosine  (cytosol)

9. S-Adenosyl-L-homocysteine homocysteinylribohydrolase, EC 3.2.2.9
   H2O + S-Adenosyl-homocysteine <-> Adenine + S-Ribosylhomocysteine  (cytosol)

10. Methylthioadenosine methylthioribohydrolase, EC 3.2.2.16, 3.2.2.9
   H2O + 5-Methylthioadenosine <-> Adenine + 5-Methylthio-D-ribose  (cytosol)

11. L-Methionine methanethiol-lyase (deaminating), EC 4.4.1.11
   H2O + L-Methionine <-> NH3 + 2-Oxobutyrate + MTTL  (cytosol)

12. 2-keto-4-methylthiobutyrate transamination, EC 2.6.1.5, 2.6.1.57
   L-Glutamate + 4-methylthio 2-oxobutyrate <-> 2-Oxoglutarate + L-Methionine  (cytosol)

13. L-Cysteine:2-oxoglutarate aminotransferase, EC 2.6.1.3, 2.6.1.1
   2-Oxoglutarate + L-Cysteine <-> L-Glutamate + Mercaptopyruvate  (cytosol)

14. L-Cysteate:2-oxoglutarate aminotransferase, EC 2.6.1.1
   2-Oxoglutarate + L-Cysteate <-> L-Glutamate + 3-Sulfopyruvate  (cytosol)

15. 3-Sulfino-L-alanine:2-oxoglutarate aminotransferase, EC 2.6.1.1
   L-Glutamate + 3-Sulfinopyruvate -> 2-Oxoglutarate + 3-Sulfinoalanine  (cytosol)

16. (R)-2-Hydroxyacid:NAD+ oxidoreductase, EC 1.1.1.272
   NADH + H+ + 3-Sulfopyruvate -> NAD + (S)-3-Sulfolactate  (cytosol)

17. 5-Methyltetrahydropteroyltri-L-glutamate:L-homocysteine, EC 2.1.1.14
   5-Methyltetrahydropteroyltri-L-glutamate + Homocysteine -> L-Methionine + Tetrahydropteroyltri-L-glutamate  (cytosol)

18. L-Serine hydro-lyase (deaminating), EC 4.3.1.17
   L-Serine <-> H2O + Dehydroalanine  (cytosol)

19. Acetyl-CoA:L-homoserine O-acetyltransferase, EC 2.3.1.31
   Acetyl-CoA + L-Homoserine -> CoA + O-Acetyl-L-homoserine  (cytosol)

20. O-Acetyl-L-homoserine acetate-lyase (adding methanethiol), EC 2.5.1.49
   H2S2O3 + O-Acetyl-L-homoserine + trdrd -> Acetate + Sulfite + Homocysteine + trdox  (cytosol)

21. Succinyl-CoA:L-homoserine O-succinyltransferase, EC 2.3.1.46
   Succinyl-CoA + L-Homoserine -> CoA + O-Succinyl-L-homoserine  (cytosol)

22. L-methionine:oxidized-thioredoxin S-oxidoreductase, EC 1.8.4.13, 1.8.4.14
   L-Methionine S-oxide + trdrd -> H2O + L-Methionine + trdox  (cytosol)

Subsystem: Cysteine and methionine metabolism